A KEGG organism pathway
Organism: Leifsonia sp. PS1209 (Prokaryotes > Bacteria > Actinomycetota > Leifsonia)
Projected from a reference pathway through KEGG orthologs, so not all of it need apply to this organism.
Only part of this genome's gene assignments is listed here.

[Reactions]
  L-Asparaginyl-tRNA(Asn) => L-Aspartyl-tRNA(Asn). L-Asparaginyl-tRNA(Asn) + L-Glutamate + Orthophosphate + ADP <=> L-Aspartyl-tRNA(Asn) + L-Glutamine + ATP + H2O (R04212, EC 6.3.5.6). Catalysed by aspartyl-tRNA(Asn)/glutamyl-tRNA(Gln) amidotransferase subunit A: gatA (HF024_08700); aspartyl-tRNA(Asn)/glutamyl-tRNA(Gln) amidotransferase subunit B: gatB (HF024_08705); aspartyl-tRNA(Asn)/glutamyl-tRNA(Gln) amidotransferase subunit C: gatC (HF024_08695).
  Glutaminyl-tRNA => L-Glutamyl-tRNA(Gln). Glutaminyl-tRNA + L-Glutamate + Orthophosphate + ADP <=> L-Glutamyl-tRNA(Gln) + L-Glutamine + ATP + H2O (R03905, EC 6.3.5.7). Catalysed by aspartyl-tRNA(Asn)/glutamyl-tRNA(Gln) amidotransferase subunit A: gatA; aspartyl-tRNA(Asn)/glutamyl-tRNA(Gln) amidotransferase subunit B: gatB; aspartyl-tRNA(Asn)/glutamyl-tRNA(Gln) amidotransferase subunit C: gatC.
  Glycine => Glycyl-tRNA(Gly). ATP + Glycine + tRNA(Gly) <=> AMP + Diphosphate + Glycyl-tRNA(Gly) (R03654, EC 6.1.1.14). Catalysed by glycyl-tRNA synthetase: HF024_00940.
  L-Lysine => L-Lysyl-tRNA. ATP + L-Lysine + tRNA(Lys) <=> AMP + Diphosphate + L-Lysyl-tRNA (R03658, EC 6.1.1.6). Catalysed by lysyl-tRNA synthetase, class II: lysS (HF024_16000).
  L-Phenylalanine => L-Phenylalanyl-tRNA(Phe). ATP + L-Phenylalanine + tRNA(Phe) <=> AMP + Diphosphate + L-Phenylalanyl-tRNA(Phe) (R03660, EC 6.1.1.20). Catalysed by phenylalanyl-tRNA synthetase alpha chain: pheS (HF024_05690).
  L-Serine => L-Seryl-tRNA(Ser). ATP + L-Serine + tRNA(Ser) <=> AMP + Diphosphate + L-Seryl-tRNA(Ser) (R03662, EC 6.1.1.11). Catalysed by seryl-tRNA synthetase: serS (HF024_01575).
  L-Tryptophan => L-Tryptophanyl-tRNA(Trp). ATP + L-Tryptophan + tRNA(Trp) <=> AMP + Diphosphate + L-Tryptophanyl-tRNA(Trp) (R03664, EC 6.1.1.2). Catalysed by tryptophanyl-tRNA synthetase: trpS (HF024_04825), trpS (HF024_17980).
  L-Valine => L-Valyl-tRNA(Val). ATP + L-Valine + tRNA(Val) <=> AMP + Diphosphate + L-Valyl-tRNA(Val) (R03665, EC 6.1.1.9). Catalysed by valyl-tRNA synthetase: valS (HF024_09135).
  L-Serine => L-Seryl-tRNA(Sec). ATP + L-Serine + tRNA(Sec) <=> AMP + Diphosphate + L-Seryl-tRNA(Sec) (R08218, EC 6.1.1.11). Catalysed by seryl-tRNA synthetase: serS.

[Other genes on the map]
  HF024_00045: tRNA-Ile [K14227]

The pathway described above: Aminoacyl-tRNA biosynthesis - Leifsonia sp. PS1209
KEGG pathway leif00970
Class: Genetic Information Processing > Translation
